Organism: Pseudomonas reinekei. Proteins placed by automatic annotation (unreviewed entries).

Member: cytochrome-c oxidase (EC 7.1.1.9). Genes: BVK86_08615 (A0A1H0IKE6), BVK86_14600 (A0A1H0P3Z5), BVK86_03570 (A0A1H0UB56), BVK86_08635 (A0A1Q9WZS6)
  4 Fe(II)-[cytochrome c] + O2 + 8 H(+)(in) = 4 Fe(III)-[cytochrome c] + 2 H2O + 4 H(+)(out) [RHEA:11436]
Other members. Genes: BVK86_08630 (A0A1H0IKU7), BVK86_08650 (A0A1H0IL25)

Pathway: oxidative phosphorylation (energy metabolism) in Pseudomonas reinekei.
